EMBL GEMs Rhodococcus kyotonensis KB10: genome-scale metabolic model of Rhodococcus kyotonensis KB10
Built automatically with CarveMe from the RefSeq genome (Machado et al. 2018, PMID 30192979).

The model has 1560 reactions, 1102 metabolites and 989 genes. Metabolites by compartment: cytosol 811, periplasm 149, extracellular space 142.
The model file names no subsystems; reactions are grouped by the subsystem or pathway that their identifiers have in BiGG, VMH, KEGG or MetaCyc, so a group may be only a fragment of its pathway.

Subsystems (reactions, genes):
- Exchange and demand reactions: 141, 0
- Transport, Inner Membrane: 132, 89
- Cofactor and Prosthetic Group Biosynthesis: 118, 120
- Nucleotide Salvage Pathway: 103, 70
- Cell Envelope Biosynthesis: 99, 43
- Transport: 92, 87
- Glycerophospholipid metabolism: 91, 21
- Alternate Carbon Metabolism: 88, 102
- Membrane Lipid Metabolism: 50, 29
- Transport, Outer Membrane Porin: 46, 1
- Transport, extracellular: 36, 23
- Inorganic Ion Transport and Metabolism: 32, 22
- Arginine and proline metabolism: 26, 27
- Glycolysis / Gluconeogenesis: 24, 36
- Purine and Pyrimidine Biosynthesis: 23, 23
- Tyrosine, Tryptophan, and Phenylalanine Metabolism: 19, 24
- Oxidative Phosphorylation: 18, 38
- Valine, leucine, and isoleucine metabolism: 17, 18
- Methionine Metabolism: 16, 13
- Reactions with no subsystem: 15, 12
- Threonine and Lysine Metabolism: 14, 19
- Folate Metabolism: 14, 14
- Citric Acid Cycle: 13, 17
- Pyruvate metabolism: 11, 20
- Histidine metabolism: 11, 13
- Fatty Acid Metabolism: 11, 7
- Membrane Metabolism: 10, 2
- Glycine and Serine Metabolism: 10, 13
- Pentose phosphate pathway: 10, 15
- Transport, Outer Membrane: 9, 1
- Carbohydrates and related molecules: 9, 6
- Cysteine Metabolism: 8, 13
- Nitrogen metabolism: 8, 9
- Redox Metabolism: 8, 13
- Phosphate and sulfur: 8, 2
- Anaplerotic Reactions: 8, 9
- Alanine and Aspartate Metabolism: 7, 13
- Aromatic Compound degradation: 7, 4
- Murein Biosynthesis: 7, 4
- PHAs Metabolism: 6, 1
- Aromatic Compounds Degradation, B Ketoadipate pathway: 6, 8
- Vitamins and Cofactor Biosynthesis: 6, 4
- Lysine metabolism: 6, 7
- Valine, leucine and isoleucine degradation: 6, 4
- Fatty acid activation: 6, 10
- Central Metabolism: 6, 7
- Tyrosine metabolism: 5, 5
- Butanoate metabolism: 5, 6
- Lipids: 5, 5
- Murein Recycling: 5, 2
- Sulfur metabolism: 5, 4
- Methylglyoxal Metabolism: 5, 9
- Glutamate metabolism: 5, 6
- Polyprenyl Metabolism: 4, 1
- Fructose and mannose metabolism: 4, 4
- Glyoxylate Metabolism: 4, 3
- Fatty Acid Degradation: 3, 11
- Propanoate metabolism: 3, 11
- Nucleotide Metabolism: 3, 3
- TCA cycle: 3, 5
- Amino Acid Metabolism: 3, 5
- Glycerolipid metabolism: 3, 7
- Pyrimidine metabolism: 3, 2
- Membrane bioenergetics: 3, 2
- Glyoxylate and dicarboxylate metabolism: 3, 6
- Glycine, serine, alanine, and threonine metabolism: 3, 2
- Glycolysis: 2, 2
- Amino acids and related molecules: 2, 1
- Nucleotides and nucleic acids: 2, 4
- Purine synthesis: 2, 1
- Glycine, serine and threonine metabolism: 2, 3
- Other Amino Acid Metabolism: 2, 3
- Folate biosynthesis: 2, 0
- Riboflavin metabolism: 2, 4
- Putative Transporters: 2, 1
- Galactose metabolism: 2, 0
- Channel-type facilitator: 2, 5
- Sugar Metabolism: 2, 2
- NAD Metabolism: 2, 1
- Biomass and maintenance functions: 2, 4
- Gluconeogenesis: 2, 4
- Respiration: 2, 2
- Cofactor Metabolism: 2, 2
- Benzoate degradation: 1, 3
- Urea cycle and metabolism of amino groups: 1, 1
- Aminosugars metabolism: 1, 1
- Alternate Carbon, Butanediol Metabolism: 1, 4
- Coenzymes and prosthetic groups: 1, 0
- IMP Biosynthesis: 1, 3
- Ubiquinone Biosynthesis: 1, 1
- Starch metabolism: 1, 1
- Alternate Carbon and Nitrogen source, Amines and Polyamines Metabolism: 1, 2
- UTP/CTP de novo Synthesis: 1, 1
- Fatty acid synthesis: 1, 0
- Methane metabolism: 1, 2
- One carbon pool by folate: 1, 1
- Glycogen Metabolism: 1, 1
- Glutathione metabolism: 1, 1
- Citrate cycle (TCA cycle): 1, 1
- Starch and sucrose metabolism: 1, 1
- Inositol phosphate metabolism: 1, 1
- 1 2 Propanediol Catabolism: 1, 1
- Inositol Metabolism: 1, 2
- Respiratory chain: 1, 1
- Nicotinate and nicotinamide metabolism: 1, 1
- Purine metabolism: 1, 1
- Other: 1, 0
- Nitrite metabolism: 1, 1
- Photorespiration/Glyoxylate Degredation: 1, 1
- Aromatic Acid Breakdown: 1, 1
- CoA Biosynthesis: 1, 1
- Vitamin B6 metabolism: 1, 2
- Pyridoxine Metabolism: 1, 1
- Nucleotides: 1, 2
- Secondary transporters: 1, 0
- Oxidoreduction of electron transfer metabolites: 1, 1
- Cofactor and Prosthetic Group Metabolism: 1, 5
- Thiamine metabolism: 1, 1
- Tryptophan metabolism: 1, 3
- Transport, ABC system: 1, 5
- Aromatic Compounds Degradation, Toluene Pathway: 1, 2

Biomass reaction Biomass reaction: 0.000215957 10-Formyltetrahydrofolate + 0.497466 L-Alanine + 0.000215957 S-Adenosyl-L-methionine + 0.286451 L-Arginine + 0.233442 L-Asparagine + 0.233442 L-Aspartate + 52.4155 ATP + 0.00504062 Calcium + 0.00504062 Chloride + 0.000557809 Coenzyme A + 9.68419e-05 Co2+ + 0.129292 CTP + 0.000686609 Cu2+ + 0.0886878 L-Cysteine + 0.0253397 DATP + 0.0261638 DCTP + 0.0261638 DGTP + 0.0253397 DTTP + 0.000215957 Flavin adenine dinucleotide oxidized + 0.00650293 Fe2+ + 0.00756142 Fe3+ + 0.254849 L-Glutamine + 0.254849 L-Glutamate + 0.59329 Glycine + 0.208303 GTP + 47.0666 H2O + 0.0917461 L-Histidine + 0.281354 L-Isoleucine + 0.189029 Potassium + 0.436303 L-Leucine + 0.332324 L-Lysine + 0.148832 L-Methionine + 0.00840103 Magnesium + 0.000215957 5,10-Methylenetetrahydrofolate + 0.000669178 Mn2+ + 9.68419e-05 Menaquinol 8 + 0.00177318 Nicotinamide adenine dinucleotide + 0.000432883 Nicotinamide adenine dinucleotide phosphate + 0.179414 L-Phenylalanine + 0.214074 L-Proline + 0.000215957 Pyridoxal 5'-phosphate + 0.000215957 Riboflavin + 0.208977 L-Serine + 0.004201 Sulfate + 0.000215957 5,6,7,8-Tetrahydrofolate + 0.000215957 Thiamine diphosphate + 0.245675 L-Threonine + 0.0550478 L-Tryptophan + 0.133541 L-Tyrosine + 0.0968419 Undecaprenyl-diphospho-N-acetylmuramoyl-(N-acetylglucosamine)-L-ala-D-glu-meso-2,6-diaminopimeloyl-D-ala-D-ala + 0.139553 UTP + 0.409798 L-Valine + 0.000330231 Zinc => 52.2462 ADP + 52.2462 H+ + 52.242 Phosphate + 0.749462 Diphosphate